Tricarboxylic acid cycle in Cnuibacter physcomitrellae

Class: Carbohydrate metabolism. Proteins placed by automatic annotation (unreviewed entries).

Sub-pathway: succinyl-CoA from 2-oxoglutarate (dehydrogenase route)
Step 1 of 1: dihydrolipoyllysine-residue succinyltransferase (EC 2.3.1.61); oxoglutarate dehydrogenase (succinyl-transferring) (EC 1.2.4.2). Genes: B5808_10605 (A0A1X9LKA1)
  N(6)-[(R)-dihydrolipoyl]-L-lysyl-[protein] + succinyl-CoA = N(6)-[(R)-S(8)-succinyldihydrolipoyl]-L-lysyl-[protein] + CoA [RHEA:15213]
  N(6)-[(R)-lipoyl]-L-lysyl-[protein] + 2-oxoglutarate + H(+) = N(6)-[(R)-S(8)-succinyldihydrolipoyl]-L-lysyl-[protein] + CO2 [RHEA:12188]

Sub-pathway: succinate from succinyl-CoA (ligase route)
Step 1 of 1: succinate--CoA ligase (ADP-forming) (EC 6.2.1.5); succinate--CoA ligase (GDP-forming) (EC 6.2.1.4). Genes: sucD (B5808_05060, A0A1X9LHI0), sucC (B5808_05055, A0A1X9LHJ5)
  succinate + ATP + CoA = succinyl-CoA + ADP + phosphate [RHEA:17661]
  GTP + succinate + CoA = succinyl-CoA + GDP + phosphate [RHEA:22120]

Sub-pathway: fumarate from succinate (eukaryal route)
Step 1 of 1: succinate dehydrogenase (EC 1.3.5.1). Genes: B5808_13060 (A0A1X9LLG2)
  a quinone + succinate = fumarate + a quinol [RHEA:40523]

Sub-pathway: (S)-malate from fumarate
Step 1 of 1: fumarate hydratase (EC 4.2.1.2). Genes: fumC (B5808_18155, A0A1X9LNZ5), aspA (B5808_11285, A0A1X9LUP4)
  (S)-malate = fumarate + H2O [RHEA:12460]

Sub-pathway: oxaloacetate from (S)-malate (quinone route)
Step 1 of 1: malate dehydrogenase (quinone) (EC 1.1.5.4). Genes: mqo (B5808_13405, A0A1X9LSI3)
  (S)-malate + a quinone = a quinol + oxaloacetate [RHEA:46012]

Sub-pathway: isocitrate from oxaloacetate
Step 1 of 2: citrate synthase (unknown stereospecificity) (EC 2.3.3.16); citrate (Si)-synthase (EC 2.3.3.1). Genes: B5808_03290 (A0A1X9LJ75), B5808_11085 (A0A1X9LKG8)
  oxaloacetate + acetyl-CoA + H2O = citrate + CoA + H(+) [RHEA:16845]
Step 2 of 2: aconitate hydratase (EC 4.2.1.3). Genes: acnA (B5808_09655, A0A1X9LMF4)
  citrate = D-threo-isocitrate [RHEA:10336]

Not placed at a step:
Other members. Genes: B5808_15015 (A0A1X9LMP2)
